EMBL GEMs Hydrobacter penzbergensis DSM 25353: Riboflavin metabolism
Organism: Hydrobacter penzbergensis DSM 25353
3 reactions and 3 genes.
The model file names no subsystems; reactions are grouped by the subsystem or pathway that their identifiers have in BiGG, VMH, KEGG or MetaCyc, so a group may be only a fragment of its pathway.

1. ACP1 FMN (ACP1_FMN), EC 3.1.3.2
   FMN + H2O => Phosphate + Riboflavin  (cytosol)
   Genes: WP_092726919.1

2. GTP cyclohydrolase II (GTPCII)
   GTP + 3 H2O => Formate + 2 H+ + Diphosphate + 2 5 Diamino 6 hydroxy 4 5 phosphoribosylamino pyrimidine  (cytosol)
   Genes: WP_092721449.1

3. Diaminohydroxyphosphoribosylaminopyrimidine deaminase (DHPPDA)
   H+ + H2O + 2 5 Diamino 6 hydroxy 4 5 phosphoribosylamino pyrimidine => 5-Amino-6-(5'-phosphoribosylamino)uracil + Ammonium  (cytosol)
   Genes: WP_092721954.1